Organism: Lactuca sativa
Source: MapMan bin assignment (PLAZA 5.0)

20S core particle (21):
Lsat_1_v5_gn_1_128760, Lsat_1_v5_gn_1_37980, Lsat_1_v5_gn_1_9460, Lsat_1_v5_gn_3_130100, Lsat_1_v5_gn_3_132000, Lsat_1_v5_gn_3_30120, Lsat_1_v5_gn_4_117781, Lsat_1_v5_gn_4_145821, Lsat_1_v5_gn_4_26160, Lsat_1_v5_gn_4_40961, Lsat_1_v5_gn_4_92300, Lsat_1_v5_gn_5_56460, Lsat_1_v5_gn_5_63841, Lsat_1_v5_gn_6_110200, Lsat_1_v5_gn_6_97280, Lsat_1_v5_gn_7_110320, Lsat_1_v5_gn_7_61700, Lsat_1_v5_gn_8_100560, Lsat_1_v5_gn_8_100600, Lsat_1_v5_gn_8_149501, Lsat_1_v5_gn_8_32720

19S regulatory particle (28):
Lsat_1_v5_gn_1_39781, Lsat_1_v5_gn_3_12881, Lsat_1_v5_gn_3_21060, Lsat_1_v5_gn_3_23141, Lsat_1_v5_gn_3_47581, Lsat_1_v5_gn_4_124021, Lsat_1_v5_gn_4_78821, Lsat_1_v5_gn_4_89581, Lsat_1_v5_gn_5_120460, Lsat_1_v5_gn_5_137621, Lsat_1_v5_gn_5_177280, Lsat_1_v5_gn_5_179060, Lsat_1_v5_gn_5_80620, Lsat_1_v5_gn_5_97480, Lsat_1_v5_gn_6_11281, Lsat_1_v5_gn_6_60460, Lsat_1_v5_gn_6_65161, Lsat_1_v5_gn_6_73301, Lsat_1_v5_gn_7_4361, Lsat_1_v5_gn_7_53021, Lsat_1_v5_gn_7_72081, Lsat_1_v5_gn_8_121601, Lsat_1_v5_gn_8_123101, Lsat_1_v5_gn_8_40821, Lsat_1_v5_gn_8_58161,
Lsat_1_v5_gn_8_99721, Lsat_1_v5_gn_9_107940, Lsat_1_v5_gn_9_11120

Regulation (1):
Lsat_1_v5_gn_8_84101

MapMan bin: Protein homeostasis > ubiquitin-proteasome system > 26S proteasome
Identifier: 19.2.5
Parent bin: Protein homeostasis > ubiquitin-proteasome system
Child terms with annotated genes: Protein homeostasis > ubiquitin-proteasome system > 26S proteasome > 20S core particle (21); Protein homeostasis > ubiquitin-proteasome system > 26S proteasome > 19S regulatory particle (28); Protein homeostasis > ubiquitin-proteasome system > 26S proteasome > regulation (1)
